One subsystem of Gut microbiome atlas model msp_0735, a genome-scale metabolic model of Monoglobus pectinilyticus (metagenomic species pangenome msp_0735): 43 reactions.
The model file names no subsystems; reactions are grouped by the subsystem or pathway that their identifiers have in BiGG, VMH, KEGG or MetaCyc, so a group may be only a fragment of its pathway.

- H2O + CMP <-> ribose-5-phosphate + Cytosine in the cytosol. Cytidine-5'-monophosphate phosphoribo(deoxyribo)hydrolase (EC 3.2.2.10), no gene assigned.
- H2O + Cytidine <-> D-Ribose + Cytosine in the cytosol. Cytidine ribohydrolase (EC 3.2.2.8), no gene assigned.
- Phosphate + H+ + Cytidine <-> Cytosine + Ribose 1-phosphate in the cytosol. Cytidine:orthophosphate alpha-D-ribosyltransferase (EC 2.4.2.2), no gene assigned.
- Phosphate + H+ + Uridine <-> Uracil + Ribose 1-phosphate in the cytosol. Uridine:orthophosphate ribosyltransferase (EC 2.4.2.2, 2.4.2.3), no gene assigned.
- Uracil + PRPP -> PPi + UMP in the cytosol. UMP:pyrophosphate phosphoribosyltransferase (EC 2.4.2.9), no gene assigned.
- ATP + UMP <-> ADP + UDP in the cytosol. ATP:nucleoside-phosphate phosphotransferase (EC 2.7.4.4, 2.7.4.14, 2.7.4.22, 2.7.4.-), no gene assigned.
- H2O + UMP -> Phosphate + H+ + Uridine in the cytosol. Uridine 5'-monophosphate phosphohydrolase (EC 3.1.3.5, 3.1.3.5), no gene assigned.
- ATP + Uridine -> ADP + UMP in the cytosol. ATP:uridine 5'-phosphotransferase (EC 2.7.1.48), no gene assigned.
- H+ + Orotidylic acid <-> CO2 + UMP in the cytosol. Orotidine-5'-phosphate carboxy-lyase (EC 4.1.1.23), no gene assigned.
- UTP + Uridine -> UDP + UMP in the cytosol. UTP:uridine 5'-phosphotransferase (EC 2.7.1.48), no gene assigned.
- GTP + Uridine -> GDP + UMP in the cytosol. GTP:uridine 5'-phosphotransferase (EC 2.7.1.48), no gene assigned.
- ITP + Uridine -> IDP + UMP in the cytosol. ITP:uridine 5'-phosphotransferase (EC 2.7.1.48), no gene assigned.
- dGTP + Uridine -> UMP + dGDP in the cytosol. dGTP:uridine 5'-phosphotransferase (EC 2.7.1.48), no gene assigned.
- Uridine + dUTP -> UMP + dUDP in the cytosol. dUTP:uridine 5'-phosphotransferase (EC 2.7.1.48), no gene assigned.
- ATP + dUMP <-> ADP + dUDP in the cytosol. ATP:dTMP phosphotransferase (EC 2.7.4.4, 2.7.4.9), no gene assigned.
- Phosphate + H+ + Deoxyuridine <-> Uracil + deoxyribose-1-phosphate in the cytosol. deoxyuridine:orthophosphate 2-deoxy-D-ribosyltransferase (EC 2.4.2.1, 2.4.2.4, 2.4.2.23, 2.4.2.2), no gene assigned.
- Phosphate + H+ + Thymidine <-> Thymine + deoxyribose-1-phosphate in the cytosol. Thymidine:orthophosphate deoxyribosyltransferase (EC 2.4.2.4), no gene assigned.
- H2O + CMP -> Phosphate + H+ + Cytidine in the cytosol. Cytidine-5'-monophosphate phosphohydrolase (EC 3.1.3.5, 3.1.3.5), no gene assigned.
- ATP + Cytidine -> ADP + CMP in the cytosol. ATP:cytidine 5'-phosphotransferase (EC 2.7.1.48), no gene assigned.
- UTP + Cytidine -> UDP + CMP in the cytosol. UTP:cytidine 5'-phosphotransferase (EC 2.7.1.48), no gene assigned.
- GTP + Cytidine -> GDP + CMP in the cytosol. GTP:cytidine 5'-phosphotransferase (EC 2.7.1.48), no gene assigned.
- ITP + Cytidine -> CMP + IDP in the cytosol. ITP:cytidine 5'-phosphotransferase (EC 2.7.1.48), no gene assigned.
- H2O + H+ + Cytidine -> NH3 + Uridine in the cytosol. Cytidine aminohydrolase (EC 3.5.4.5), no gene assigned.
- dGTP + Cytidine -> CMP + dGDP in the cytosol. dGTP:cytidine 5'-phosphotransferase (EC 2.7.1.48), no gene assigned.
- dUTP + Cytidine -> CMP + dUDP in the cytosol. dUTP:cytidine 5'-phosphotransferase (EC 2.7.1.48), no gene assigned.
- ATP + CMP <-> ADP + CDP in the cytosol. ATP:CMP phosphotransferase (EC 2.7.4.14), no gene assigned.
- ATP + NH3 + UTP <-> ADP + Phosphate + CTP + 2 H+ in the cytosol. UTP:ammonia ligase(ADP-forming) (EC 6.3.4.2), no gene assigned.
- H2O + ATP + L-Glutamine + UTP -> ADP + Phosphate + L-Glutamate + CTP + 2 H+ in the cytosol. UTP:ammonia ligase(ADP-forming) (EC 6.3.4.2), no gene assigned.
- H2O + 2 ATP + L-Glutamine + H2CO3 -> 2 ADP + Phosphate + L-Glutamate + H+ + Carbamoylphosphate in the cytosol. Carbon-dioxide:L-glutamine amido-ligase (ADP-forming, (EC 6.3.5.5), no gene assigned.
- L-Aspartate + Carbamoylphosphate -> Phosphate + 2 H+ + N-Carbamoyl-L-aspartate in the cytosol. Carbamoyl-phosphate:L-aspartate carbamoyltransferase (EC 2.1.3.2), no gene assigned.
- H2O + S-Dihydroorotate <-> H+ + N-Carbamoyl-L-aspartate in the cytosol. (S)-Dihydroorotate amidohydrolase (EC 3.5.2.3), no gene assigned.
- NADH + H+ + Orotate -> NAD + S-Dihydroorotate in the cytosol. (S)-Dihydroorotate:(acceptor) oxidoreductase (EC 1.3.1.14, 1.3.99.11, 1.3.3.2), no gene assigned.
- PRPP + Orotate -> PPi + Orotidylic acid in the cytosol. Orotidine-5'-phosphate:pyrophosphate phosphoribosyltransferase (EC 2.4.2.10), no gene assigned.
- ATP + dTMP <-> ADP + dTDP in the cytosol. ATP:dTMP phosphotransferase (EC 2.7.4.12, 2.7.4.9), no gene assigned.
- H2O + H+ + Deoxycytidine -> NH3 + Deoxyuridine in the cytosol. Deoxycytidine aminohydrolase (EC 3.5.4.14, 3.5.4.5), no gene assigned.
- H2O + 2',3'-Cyclic UMP -> 3'-UMP in the cytosol. 2',3'-Cyclic UMP 3'-nucleotidohydrolase (EC 3.1.4.16), no gene assigned.
- H2O + 3'-UMP -> Phosphate + H+ + Uridine in the cytosol. Uridine 3'-monophosphate phosphohydrolase (EC 3.1.3.6), no gene assigned.
- H2O + 2',3'-Cyclic CMP -> 3'-CMP in the cytosol. 2',3'-Cyclic CMP 3'-nucleotidohydrolase (EC 3.1.4.16), no gene assigned.
- H2O + 3'-CMP -> Phosphate + H+ + Cytidine in the cytosol. Cytidine 3'-phosphate phosphohydrolase (EC 3.1.3.6), no gene assigned.
- UTP + trdrd -> H2O + dUTP + trdox in the cytosol. Ribonucleotide reductase: UTP (EC 1.17.4.2), no gene assigned.
- H2O + dUTP -> PPi + dUMP in the cytosol. dUTP nucleotidohydrolase (EC 3.6.1.19, 3.6.1.23), no gene assigned.
- H2O + dUMP -> Phosphate + H+ + Deoxyuridine in the cytosol. 5'-nucleotidase (dUMP) (EC 3.1.3.5, 3.1.3.5), no gene assigned.
- NADP + trdrd -> NADPH + H+ + trdox in the cytosol. TRDR (EC 1.6.4.5, 1.8.1.9), no gene assigned.

Subsystem: Pyrimidine metabolism